Malonyl-CoA biosynthesis in Elysia chlorotica

Class: Lipid metabolism. Proteins placed by automatic annotation (unreviewed entries).

Sub-pathway: malonyl-CoA from acetyl-CoA
Step 1 of 1: biotin carboxylase (EC 6.3.4.14). Genes: EGW08_023052 (A0A3S0Z297)
  N(6)-biotinyl-L-lysyl-[protein] + hydrogencarbonate + ATP = N(6)-carboxybiotinyl-L-lysyl-[protein] + ADP + phosphate + H(+) [RHEA:13501]
Step 1 of 1: acetyl-CoA carboxytransferase (EC 2.1.3.15). Genes: EGW08_022700 (A0A433SK88)
  N(6)-carboxybiotinyl-L-lysyl-[protein] + acetyl-CoA = N(6)-biotinyl-L-lysyl-[protein] + malonyl-CoA [RHEA:54728]
